Gut microbiome atlas model msp_0018: D-Glutamine and D-glutamate metabolism
Organism: Eisenbergiella massiliensis (metagenomic species pangenome msp_0018)
3 reactions.
The model file names no subsystems; reactions are grouped by the subsystem or pathway that their identifiers have in BiGG, VMH, KEGG or MetaCyc, so a group may be only a fragment of its pathway.

1. L-Glutamate racemase, EC 5.1.1.3
   L-Glutamate ⇌ D-Glutamate  (cytosol)

2. UDP-N-acetylmuramoyl-L-alanine:D-glutamate ligase(ADP-forming), EC 6.3.2.9
   ATP + D-Glutamate + UDP-N-acetylmuramoyl-L-alanine → ADP + Phosphate + H+ + UDP-N-acetylmuramoyl-L-alanyl-D-glutamate  (cytosol)

3. UDP-N-acetylmuramate:L-alanine ligase (ADP-forming), EC 6.3.2.8
   ATP + L-Alanine + UDP-MurNAc → ADP + Phosphate + H+ + UDP-N-acetylmuramoyl-L-alanine  (cytosol)